# Other glycan degradation - Usitatibacter palustris
KEGG pathway upl00511
Organism: Usitatibacter palustris (Prokaryotes > Bacteria > Betaproteobacteria > Usitatibacter)
Projected from a reference pathway through KEGG orthologs, so not all of it need apply to this organism.
Class: Metabolism > Glycan biosynthesis and metabolism

Genes:
  DSM104440_03576: hypothetical protein [K12373; EC 3.2.1.52]
